Pathway: Nucleotide excision repair - Dehalogenimonas sp. WBC-2
KEGG pathway dew03420
Organism: Dehalogenimonas sp. WBC-2 (Prokaryotes > Bacteria > Chloroflexota > Dehalogenimonas)
Projected from a reference pathway through KEGG orthologs, so not all of it need apply to this organism.
Class: Genetic Information Processing > Replication and repair

## Genes
  DGWBC_0841: transcription-repair coupling factor [K03723; EC 5.6.2.4]
  DGWBC_0925: excinuclease ABC subunit A [K03701]
  DGWBC_0546: excinuclease ABC subunit B [K03702]
  DGWBC_1140: excinuclease ABC subunit C [K03703]
  uvrD_pcrA (DGWBC_1167): ATP-dependent DNA helicase UvrD/PcrA [K03657; EC 5.6.2.4]
  DGWBC_1182: ATP-dependent DNA helicase UvrD/PcrA [K03657; EC 5.6.2.4]
  DGWBC_0240: DNA polymerase I [K02335; EC 2.7.7.7]
  DGWBC_1021: DNA ligase [K01972; EC 6.5.1.2]
